A KEGG organism pathway
Organism: Levilactobacillus suantsaii (Prokaryotes > Bacteria > Bacilli > Levilactobacillus)
The steps and any description are KEGG's general ones. This genome's genes are matched to them by orthology.
Only part of this genome's gene assignments is listed here.

## Reactions
3'-Phosphoadenylyl sulfate => Adenylyl sulfate. 3'-Phosphoadenylyl sulfate + H2O <=> Adenylyl sulfate + Orthophosphate (R00508, EC 3.1.3.7). Catalysed by bifunctional oligoribonuclease and PAP phosphatase NrnA: H3M12_10725.
L-Homoserine => O-Succinyl-L-homoserine. Succinyl-CoA + L-Homoserine <=> CoA + O-Succinyl-L-homoserine (R01777, EC 2.3.1.46). Catalysed by homoserine O-succinyltransferase/O-acetyltransferase: H3M12_09340.

The pathway described above: Sulfur metabolism - Levilactobacillus suantsaii
KEGG pathway lsua00920
Class: Metabolism > Energy metabolism
